TRNA-queuosine biosynthesis in Pseudoalteromonas porphyrae

Class: tRNA modification. Proteins placed by automatic annotation (unreviewed entries).

Member: preQ1 synthase (EC 1.7.1.13). Genes: queF (ADS77_10025, A0A0N1EKX1)
  7-aminomethyl-7-carbaguanine + 2 NADP(+) = 7-cyano-7-carbaguanine + 2 NADPH + 3 H(+) [RHEA:13409]
Member: tRNA-guanosine(34) preQ1 transglycosylase (EC 2.4.2.29). Genes: tgt (ADS77_02590, A0A0N1EX95)
  7-aminomethyl-7-carbaguanine + guanosine(34) in tRNA = 7-aminomethyl-7-carbaguanosine(34) in tRNA + guanine [RHEA:24104]
Member: S-adenosylmethionine:tRNA ribosyltransferase-isomerase (EC 2.4.99.17). Genes: queA (ADS77_02595, A0A0N1MWI8)
  7-aminomethyl-7-carbaguanosine(34) in tRNA + S-adenosyl-L-methionine = epoxyqueuosine(34) in tRNA + adenine + L-methionine + 2 H(+) [RHEA:32155]
Member: epoxyqueuosine reductase (EC 1.17.99.6). Genes: queG (ADS77_01895, A0A0N1ERI0)
  epoxyqueuosine(34) in tRNA + AH2 = queuosine(34) in tRNA + A + H2O [RHEA:32159]
